D-alanine biosynthesis in Allosphingosinicella humi

Class: Amino-acid biosynthesis. Proteins placed by automatic annotation (unreviewed entries).

Sub-pathway: D-alanine from L-alanine
Step 1 of 1: alanine racemase (EC 5.1.1.1). Genes: alr (DF286_01445, A0A2U2J019)
  L-alanine = D-alanine [RHEA:20249]
